Lipoprotein biosynthesis (diacylglyceryl transfer) in Liquorilactobacillus capillatus DSM 19910

Class: Protein modification. Proteins placed by automatic annotation (unreviewed entries).

Member: phosphatidylglycerol--prolipoprotein diacylglyceryl transferase (EC 2.5.1.145). Genes: lgt (FC81_GL000403, A0A0R1M536)
  L-cysteinyl-[prolipoprotein] + a 1,2-diacyl-sn-glycero-3-phospho-(1'-sn-glycerol) = an S-1,2-diacyl-sn-glyceryl-L-cysteinyl-[prolipoprotein] + sn-glycerol 1-phosphate + H(+) [RHEA:56712]
